# Protein biosynthesis > ribosome biogenesis > large ribosomal subunit (LSU) > LSU proteome > component RPL32

Organism: Cardamine hirsuta
Source: MapMan bin assignment (PLAZA 5.0)

Genes assigned to this bin (1):
- CARHR224850

Identifier: 17.1.2.1.33
Parent bin: Protein biosynthesis > ribosome biogenesis > large ribosomal subunit (LSU) > LSU proteome
